RNA degradation - Halorubrum lacusprofundi
KEGG pathway hla03018
Organism: Halorubrum lacusprofundi (Prokaryotes > Archaea > Methanobacteriota > Halorubrum)
The steps and any description are KEGG's general ones. This genome's genes are matched to them by orthology.
Class: Genetic Information Processing > Folding, sorting and degradation

Genes
Hlac_1825: enolase [K01689; EC 4.2.1.11]
Hlac_0359: ribonuclease II [K12573; EC 3.1.13.1]
Hlac_2047: beta-lactamase domain protein [K12574; EC 3.1.-.-]
Hlac_0682: chaperone protein DnaK [K04043]
